Proline biosynthesis in Bibersteinia trehalosi USDA-ARS-USMARC-192

Genome GCF_000347595.1 (Gammaproteobacteria); 3 of 4 orthologous groups present.

- ProB, Glutamate 5-kinase (COG0263; EC 2.7.2.11): WQG_RS05810 (WP_015432574.1, 365 aa)
- ProA, Gamma-glutamyl phosphate reductase (COG0014; EC 1.2.1.41): WQG_RS01395 (WP_015431708.1, 414 aa)
- ProC, Pyrroline-5-carboxylate reductase (COG0345; EC 1.5.1.2): WQG_RS06080 (WP_015432628.1, 272 aa)
Not found in this genome: OCDMu (COG2423)
